Fatty acid activation in Corynebacterium flavescens OJ8
Subsystem of EMBL GEMs Corynebacterium flavescens OJ8, a genome-scale metabolic model of Corynebacterium flavescens OJ8. It holds 3 reactions and 3 genes.
The model file names no subsystems; reactions are grouped by the subsystem or pathway that their identifiers have in BiGG, VMH, KEGG or MetaCyc, so a group may be only a fragment of its pathway.

1. Fatty acid  CoA ligase  hexadecanoate (FACOAL160), EC 6.2.1.3
   ATP + CoA + Hexadecanoate (n-C16:0) → AMP + Palmitoyl-CoA (n-C16:0CoA) + Diphosphate  (cytosol)
   Genes: CFLV_RS01560 [WP_075729010_1] or CFLV_RS01700 [WP_075729036_1] or CFLV_RS08940 [WP_075730237_1]

2. Fatty acid  CoA ligase  hexadecenoate (FACOAL161)
   ATP + CoA + Hexadecenoate (n-C16:1) → AMP + Hexadecenoyl-CoA (n-C16:1CoA) + Diphosphate  (cytosol)
   Genes: CFLV_RS01560 [WP_075729010_1] or CFLV_RS01700 [WP_075729036_1]

3. Fatty acid  CoA ligase  octadecenoate (FACOAL181)
   ATP + CoA + Octadecenoate (n-C18:1) → AMP + Octadecenoyl-CoA (n-C18:1CoA) + Diphosphate  (cytosol)
   Genes: CFLV_RS01560 [WP_075729010_1] or CFLV_RS01700 [WP_075729036_1]

Genes: CFLV_RS01560, CFLV_RS01700, CFLV_RS08940